Pathway: Glycosphingolipid biosynthesis - lacto and neolacto series - Polyodon spathula (Mississippi paddlefish)
KEGG pathway pspa00601
Organism: Polyodon spathula (Mississippi paddlefish) (Eukaryotes > Animals > Fishes > other Actinopterygii)
Projected from a reference pathway through KEGG orthologs, so not all of it need apply to this organism.
Class: Metabolism > Glycan biosynthesis and metabolism

Glycosphingolipid biosynthesis, lacto-series, LacCer => Lc4Cer (module M00070, complete in this genome):
1. Lactosylceramide => Lc3Cer. UDP-N-acetyl-D-glucosamine + Lactosylceramide <=> UDP + Lc3Cer (R05971, EC 2.4.1.206). Catalysed by beta-1,3-N-acetylglucosaminyltransferase 5: 121322922, 121327006.
2. Lc3Cer => Lc4Cer. UDP-D-galactose + Lc3Cer <=> UDP + Lc4Cer (R06006, EC 2.4.1.86). Catalysed by beta-1,3-galactosyltransferase 5: 121330131; beta-1,3-galactosyltransferase 1: 121322401, 121323074; beta-1,3-galactosyltransferase 2: b3galt2 (121326462), 121330822.

Further reactions:
Lc3Cer => Paragloboside. UDP-D-galactose + Lc3Cer <=> UDP + Paragloboside (R05977, EC 2.4.1.275, 2.4.1.-). Catalysed by beta-1,4-galactosyltransferase 1: 121294868, 121323269; beta-1,4-galactosyltransferase 2: 121326361, b4galt2 (121330481); beta-1,4-galactosyltransferase 3: 121298694, 121304234, b4galt3 (121305383), 121320354; beta-1,4-galactosyltransferase 4: 121302655, 121321209.
Lc4Cer => 3'-isoLM1. CMP-N-acetylneuraminate + Lc4Cer <=> CMP + 3'-isoLM1 (R06153, EC 2.4.3.6). Catalysed by N-acetyllactosaminide alpha-2,3-sialyltransferase (sialyltransferase 6): 121326896, 121330892; beta-galactoside alpha-2,3-sialyltransferase (sialyltransferase 4C): st3gal4 (121309518).
Lc4Cer => (Gal)3 (Glc)1 (GlcNAc)1 (Cer)1. UDP-D-galactose + Lc4Cer <=> UDP + G00038 (R06169, EC 2.4.1.87). Catalysed by N-acetyllactosaminide 3-alpha-galactosyltransferase: 121306694, 121306703.
Paragloboside => nLc5Cer. UDP-N-acetyl-D-glucosamine + Paragloboside <=> UDP + nLc5Cer (R05975, EC 2.4.1.149). Catalysed by N-acetyllactosaminide beta-1,3-N-acetylglucosaminyltransferase: 121306309, 121316135, 121317262; beta-1,3-N-acetylglucosaminyltransferase 3: 121301356, 121301670; beta-1,3-N-acetylglucosaminyltransferase 4: 121297428, 121299433, 121326357.
nLc5Cer => nLc6Cer. UDP-D-galactose + nLc5Cer <=> UDP + nLc6Cer (R06033, EC 2.4.1.-). Catalysed by beta-1,4-galactosyltransferase 1: 121294868, 121323269; beta-1,4-galactosyltransferase 3: 121298694, 121304234, b4galt3, 121320354; beta-1,4-galactosyltransferase 4: 121302655, 121321209.
nLc6Cer => nLc7Cer. UDP-N-acetyl-D-glucosamine + nLc6Cer <=> UDP + nLc7Cer (R05974, EC 2.4.1.149). Catalysed by N-acetyllactosaminide beta-1,3-N-acetylglucosaminyltransferase: 121306309, 121316135, 121317262; beta-1,3-N-acetylglucosaminyltransferase 3: 121301356, 121301670.
VI2Fuc-nLc6 => (Gal)3 (Glc)1 (GlcNAc)2 (LFuc)2 (Cer)1. GDP-L-fucose + VI2Fuc-nLc6 <=> GDP + G00081 (R06076, EC 2.4.1.152). Catalysed by 4-galactosyl-N-acetylglucosaminide 3-alpha-L-fucosyltransferase: 121315239, 121316605; galactoside alpha-1,3-fucosyltransferase 4: 121302899.
(Gal)3 (Glc)1 (GlcNAc)2 (LFuc)2 (Cer)1 => Trifucosyl Lewis y. GDP-L-fucose + G00081 <=> GDP + Trifucosyl Lewis y (R06227, EC 2.4.1.152, 2.4.1.-). Catalysed by 4-galactosyl-N-acetylglucosaminide 3-alpha-L-fucosyltransferase: 121315239, 121316605; galactoside alpha-1,3-fucosyltransferase 4: 121302899.
nLc6Cer => VI3NeuAc-nLc6Cer. CMP-N-acetylneuraminate + nLc6Cer <=> CMP + VI3NeuAc-nLc6Cer (R06037, EC 2.4.3.6). Catalysed by N-acetyllactosaminide alpha-2,3-sialyltransferase (sialyltransferase 10): 121320836, 121327550.
nLc6Cer => V3Fuc-nLc6Cer. GDP-L-fucose + nLc6Cer <=> GDP + V3Fuc-nLc6Cer (R06038, EC 2.4.1.152, 2.4.1.-). Catalysed by 4-galactosyl-N-acetylglucosaminide 3-alpha-L-fucosyltransferase: 121315239, 121316605; galactoside alpha-1,3-fucosyltransferase 4: 121302899.
V3Fuc-nLc6Cer => V3Fuc,III3Fuc-nLc6Cer. GDP-L-fucose + V3Fuc-nLc6Cer <=> GDP + V3Fuc,III3Fuc-nLc6Cer (R06221, EC 2.4.1.152, 2.4.1.-). Catalysed by 4-galactosyl-N-acetylglucosaminide 3-alpha-L-fucosyltransferase: 121315239, 121316605; galactoside alpha-1,3-fucosyltransferase 4: 121302899.
nLc6Cer => (Gal)3 (Glc)1 (GlcNAc)3 (Cer)1. UDP-N-acetyl-D-glucosamine + nLc6Cer <=> UDP + G00077 (R06189, EC 2.4.1.150). Catalysed by N-acetyllactosaminide beta-1,6-N-acetylglucosaminyltransferase: 121313931.
nLc6Cer => III3Fuc-nLc6Cer. GDP-L-fucose + nLc6Cer <=> GDP + III3Fuc-nLc6Cer (R06230, EC 2.4.1.152, 2.4.1.-). Catalysed by 4-galactosyl-N-acetylglucosaminide 3-alpha-L-fucosyltransferase: 121315239, 121316605; galactoside alpha-1,3-fucosyltransferase 4: 121302899.
Paragloboside => IV3Gala-nLc4-Cer. UDP-D-galactose + Paragloboside <=> UDP + IV3Gala-nLc4-Cer (R05978, EC 2.4.1.87). Catalysed by N-acetyllactosaminide 3-alpha-galactosyltransferase: 121306694, 121306703.
IV2Fuc-nLc4Cer => III3,IV2Fuc-nLc4Cer. GDP-L-fucose + IV2Fuc-nLc4Cer <=> GDP + III3,IV2Fuc-nLc4Cer (R06095, EC 2.4.1.152, 2.4.1.-). Catalysed by 4-galactosyl-N-acetylglucosaminide 3-alpha-L-fucosyltransferase: 121315239, 121316605; galactoside alpha-1,3-fucosyltransferase 4: 121302899.
Paragloboside => III3Fuc-nLc4Cer. GDP-L-fucose + Paragloboside <=> GDP + III3Fuc-nLc4Cer (R06025, EC 2.4.1.152, 2.4.1.-). Catalysed by 4-galactosyl-N-acetylglucosaminide 3-alpha-L-fucosyltransferase: 121315239, 121316605; galactoside alpha-1,3-fucosyltransferase 4: 121302899.
Paragloboside => Sialyl-3-paragloboside. CMP-N-acetylneuraminate + Paragloboside <=> CMP + Sialyl-3-paragloboside (R06026, EC 2.4.3.6). Catalysed by N-acetyllactosaminide alpha-2,3-sialyltransferase (sialyltransferase 10): 121320836, 121327550.
Sialyl-3-paragloboside => 3',8'-LD1. CMP-N-acetylneuraminate + Sialyl-3-paragloboside <=> CMP + 3',8'-LD1 (R06032, EC 2.4.3.8). Catalysed by alpha-N-acetylneuraminate alpha-2,8-sialyltransferase (sialyltransferase 8A): 121318379, 121319722.
Sialyl-3-paragloboside => IV3NeuAc,III3Fuc-nLc4Cer. GDP-L-fucose + Sialyl-3-paragloboside <=> GDP + IV3NeuAc,III3Fuc-nLc4Cer (R06075, EC 2.4.1.-). Catalysed by galactoside alpha-1,3-fucosyltransferase 4: 121302899; galactoside alpha-1,3-fucosyltransferase 7: fut7 (121306665), 121310825.
Paragloboside => PX2. UDP-N-acetyl-D-galactosamine + Paragloboside <=> UDP + PX2 (R11378, EC 2.4.1.79). Catalysed by galactosylgalactosylglucosylceramide beta-D-acetylgalactosaminyltransferase: 121322566, 121323543, 121326691.
nLc8Cer => (Gal)4 (Glc)1 (GlcNAc)3 (LFuc)1 (Cer)1. GDP-L-fucose + nLc8Cer <=> GDP + G00084 (R06039, EC 2.4.1.152, 2.4.1.-). Catalysed by 4-galactosyl-N-acetylglucosaminide 3-alpha-L-fucosyltransferase: 121315239, 121316605; galactoside alpha-1,3-fucosyltransferase 4: 121302899.
(Gal)4 (Glc)1 (GlcNAc)3 (LFuc)1 (Cer)1 => (Gal)4 (Glc)1 (GlcNAc)3 (LFuc)2 (Cer)1. GDP-L-fucose + G00084 <=> GDP + G00085 (R06222, EC 2.4.1.152, 2.4.1.-). Catalysed by 4-galactosyl-N-acetylglucosaminide 3-alpha-L-fucosyltransferase: 121315239, 121316605; galactoside alpha-1,3-fucosyltransferase 4: 121302899.
(Gal)4 (Glc)1 (GlcNAc)3 (LFuc)2 (Cer)1 => (Gal)4 (Glc)1 (GlcNAc)3 (LFuc)3 (Cer)1. GDP-L-fucose + G00085 <=> GDP + G00086 (R06224, EC 2.4.1.152, 2.4.1.-). Catalysed by 4-galactosyl-N-acetylglucosaminide 3-alpha-L-fucosyltransferase: 121315239, 121316605; galactoside alpha-1,3-fucosyltransferase 4: 121302899.

Modules complete in this genome:
Glycosphingolipid biosynthesis, lacto-series, LacCer => Lc4Cer (M00070)
Glycosphingolipid biosynthesis, neolacto-series, LacCer => nLc4Cer (M00071)
